A KEGG organism pathway
Organism: Teichococcus cervicalis (Prokaryotes > Bacteria > Alphaproteobacteria > Roseomonas)
Projected from a reference pathway through KEGG orthologs, so not all of it need apply to this organism.

Reactions:
  Anthranilate => Anthraniloyl-CoA. ATP + Anthranilate + CoA <=> AMP + Diphosphate + Anthraniloyl-CoA (R00982, EC 6.2.1.32). Catalysed by 2-aminobenzoate-CoA ligase: PFY06_11985.
  Anthraniloyl-CoA => 2-Amino-5-oxocyclohex-1-enecarbonyl-CoA. Anthraniloyl-CoA + Oxygen + 2 NADH + 2 H+ <=> 2-Amino-5-oxocyclohex-1-enecarbonyl-CoA + H2O + 2 NAD+ (R03998, EC 1.14.13.40). Catalysed by anthraniloyl-CoA monooxygenase: PFY06_11960.
  Anthraniloyl-CoA => 2-Amino-5-oxocyclohex-1-enecarbonyl-CoA. Anthraniloyl-CoA + Oxygen + 2 NADPH + 2 H+ <=> 2-Amino-5-oxocyclohex-1-enecarbonyl-CoA + H2O + 2 NADP+ (R03999, EC 1.14.13.40). Catalysed by anthraniloyl-CoA monooxygenase: PFY06_11960.
  Benzoyl phosphate => Benzoate. Benzoyl phosphate + H2O <=> Benzoate + Orthophosphate (R01421, EC 3.6.1.7). Catalysed by acylphosphatase: PFY06_14815.
  4-Hydroxyphenylglyoxylate => 4-Hydroxybenzaldehyde. 4-Hydroxyphenylglyoxylate <=> 4-Hydroxybenzaldehyde + CO2 (R02672, EC 4.1.1.7). Catalysed by benzoylformate decarboxylase: mdlC (PFY06_17650).
  alpha-Oxo-benzeneacetic acid => Benzaldehyde. alpha-Oxo-benzeneacetic acid <=> Benzaldehyde + CO2 (R01764, EC 4.1.1.7). Catalysed by benzoylformate decarboxylase: mdlC.
  Crotonoyl-CoA => (S)-3-Hydroxybutanoyl-CoA. (S)-3-Hydroxybutanoyl-CoA <=> Crotonoyl-CoA + H2O (R03026, EC 4.2.1.17). Catalysed by enoyl-CoA hydratase: PFY06_17375.
  Benzonitrile => Benzamide. Benzonitrile + H2O <=> Benzamide (R05596, EC 4.2.1.84). Catalysed by nitrile hydratase subunit alpha: nthA (PFY06_18525); nitrile hydratase subunit beta: nthB (PFY06_18530).
  Benzamide => Benzoate. Benzamide + H2O <=> Benzoate + Ammonia (R05590, EC 3.5.1.4). Catalysed by amidase: PFY06_18030, PFY06_19640, PFY06_04185, PFY06_13325.

This pathway is Aminobenzoate degradation - Teichococcus cervicalis.
KEGG pathway rcv00627
Class: Metabolism > Xenobiotics biodegradation and metabolism
